# Cellular respiration > oxidative phosphorylation > cytochrome c oxidase complex > core components > component COX1

Organism: Zostera marina
Source: MapMan bin assignment (PLAZA 5.0)

Genes assigned to this bin (2):
- Zosma52g00200
- Zosma360g00020

Identifier: 2.4.5.1.1
Parent bin: Cellular respiration > oxidative phosphorylation > cytochrome c oxidase complex > core components
